L-phenylalanine biosynthesis in Rhodanobacter denitrificans

Class: Amino-acid biosynthesis. Proteins placed by automatic annotation (unreviewed entries).

Sub-pathway: phenylpyruvate from prephenate
Step 1 of 1: prephenate dehydratase (EC 4.2.1.51); chorismate mutase (EC 5.4.99.5). Genes: R2APBS1_1614 (I4WY02), DEO45_09055 (A0A368KGE3)
  prephenate + H(+) = 3-phenylpyruvate + CO2 + H2O [RHEA:21648]
  chorismate = prephenate [RHEA:13897]
